AGORA2 Dorea formicigenerans ERR2221275: Glutamate metabolism
Organism: Dorea formicigenerans ERR2221275
6 reactions and 8 genes.

1. glutamate racemase (GLUR), EC 5.1.1.3
   D-Glutamate ⇌ L-glutamate  (cytosol)
   Genes: ERR2221275.contigs.RAST.CDS.611

2. L-Alanine Transaminase (ALATA_L), EC 2.6.1.2
   2-Oxoglutarate + L-alanine ⇌ L-glutamate + Pyruvate  (cytosol)

3. Glutamine Synthetase (GLNS), EC 6.3.1.2
   ATP + L-glutamate + Ammonium → ADP + L-glutamine + H+ + phosphate  (cytosol)
   Genes: ERR2221275.contigs.RAST.CDS.2698 or ERR2221275.contigs.RAST.CDS.580

4. glutaminase (GLUN), EC 1.4.1.13, 1.4.7.1, 3.5.1.2, 3.5.1.38, 4.3.3.6, 6.3.4.2, 6.3.5.2, 6.3.5.4, 6.3.5.5
   L-glutamine + H2O → L-glutamate + Ammonium  (cytosol)
   Genes: ERR2221275.contigs.RAST.CDS.236

5. glutamate dehydrogenase (NADP) (GLUDy), EC 1.4.1.4
   L-glutamate + H2O + NADP+ ⇌ 2-Oxoglutarate + H+ + NADPH + Ammonium  (cytosol)
   Genes: ERR2221275.contigs.RAST.CDS.505

6. L-Glutamate:NADP+ oxidoreductase (transaminating) (GLUOX), EC 1.4.1.13
   2 L-glutamate + NADP+ ⇌ 2-Oxoglutarate + L-glutamine + H+ + NADPH  (cytosol)
   Genes: ERR2221275.contigs.RAST.CDS.1004 and (ERR2221275.contigs.RAST.CDS.1003 or ERR2221275.contigs.RAST.CDS.3131)

Genes: ERR2221275.contigs.RAST.CDS.2698, ERR2221275.contigs.RAST.CDS.580, ERR2221275.contigs.RAST.CDS.505, ERR2221275.contigs.RAST.CDS.236, ERR2221275.contigs.RAST.CDS.1004, ERR2221275.contigs.RAST.CDS.1003, ERR2221275.contigs.RAST.CDS.3131, ERR2221275.contigs.RAST.CDS.611